Organism: Setaria viridis
Source: PlantRegMap
Method: promoter scan with the factor's binding motif, no further support

Genes with the motif in their promoter (259):
Sevir.1G000700 Sevir.1G010400 Sevir.1G017800 Sevir.1G039800 Sevir.1G076400 Sevir.1G077500 Sevir.1G094600 Sevir.1G114600 Sevir.1G164400 Sevir.1G165700 Sevir.1G174100 Sevir.1G200800 Sevir.1G206700 Sevir.1G225900 Sevir.1G292800 Sevir.1G309000 Sevir.1G342700 Sevir.1G361000 Sevir.1G371100 Sevir.1G372700 Sevir.1G383700 Sevir.1G384100 Sevir.2G006700 Sevir.2G019100 Sevir.2G031000
Sevir.2G092000 Sevir.2G154200 Sevir.2G181100 Sevir.2G201900 Sevir.2G204500 Sevir.2G223500 Sevir.2G234300 Sevir.2G248000 Sevir.2G257600 Sevir.2G266200 Sevir.2G281200 Sevir.2G323900 Sevir.2G324600 Sevir.2G338600 Sevir.2G345000 Sevir.2G387200 Sevir.2G426300 Sevir.2G436000 Sevir.2G438000 Sevir.2G440900 Sevir.2G441000 Sevir.3G031800 Sevir.3G036400 Sevir.3G053200 Sevir.3G053500
Sevir.3G056600 Sevir.3G076800 Sevir.3G077200 Sevir.3G084400 Sevir.3G086800 Sevir.3G087100 Sevir.3G087900 Sevir.3G094000 Sevir.3G098000 Sevir.3G113300 Sevir.3G133400 Sevir.3G142000 Sevir.3G150700 Sevir.3G151800 Sevir.3G158800 Sevir.3G178100 Sevir.3G199700 Sevir.3G206600 Sevir.3G209400 Sevir.3G217100 Sevir.3G228700 Sevir.3G235300 Sevir.3G285500 Sevir.3G293800 Sevir.3G298800
Sevir.3G324800 Sevir.3G332900 Sevir.3G358500 Sevir.3G374500 Sevir.3G389600 Sevir.3G407800 Sevir.4G014600 Sevir.4G019800 Sevir.4G024800 Sevir.4G037700 Sevir.4G050000 Sevir.4G061300 Sevir.4G062100 Sevir.4G070500 Sevir.4G084300 Sevir.4G120600 Sevir.4G150700 Sevir.4G166100 Sevir.4G166800 Sevir.4G167200 Sevir.4G174600 Sevir.4G186000 Sevir.4G188100 Sevir.4G191100 Sevir.4G194300
Sevir.4G197200 Sevir.4G209600 Sevir.4G212100 Sevir.4G214500 Sevir.4G218800 Sevir.4G219600 Sevir.4G225200 Sevir.4G236200 Sevir.4G240700 Sevir.4G246600 Sevir.4G258000 Sevir.4G265000 Sevir.4G286300 Sevir.4G291200 Sevir.4G296400 Sevir.5G000800 Sevir.5G011000 Sevir.5G020000 Sevir.5G023800 Sevir.5G030700 Sevir.5G042400 Sevir.5G066900 Sevir.5G070400 Sevir.5G071500 Sevir.5G077200
Sevir.5G098900 Sevir.5G103700 Sevir.5G121300 Sevir.5G140500 Sevir.5G150200 Sevir.5G163000 Sevir.5G165300 Sevir.5G169800 Sevir.5G183200 Sevir.5G190900 Sevir.5G195100 Sevir.5G209800 Sevir.5G246100 Sevir.5G250700 Sevir.5G280600 Sevir.5G300100 Sevir.5G304900 Sevir.5G311700 Sevir.5G317500 Sevir.5G338500 Sevir.5G352700 Sevir.5G385200 Sevir.5G393700 Sevir.5G404100 Sevir.5G407900
Sevir.5G434400 Sevir.5G442200 Sevir.5G459300 Sevir.5G472000 Sevir.5G472100 Sevir.6G016200 Sevir.6G025800 Sevir.6G035900 Sevir.6G046100 Sevir.6G062600 Sevir.6G065300 Sevir.6G068600 Sevir.6G071200 Sevir.6G084900 Sevir.6G102800 Sevir.6G118600 Sevir.6G134200 Sevir.6G185500 Sevir.6G239700 Sevir.6G239800 Sevir.7G009000 Sevir.7G029300 Sevir.7G038300 Sevir.7G045600 Sevir.7G068400
Sevir.7G118000 Sevir.7G150000 Sevir.7G153100 Sevir.7G156400 Sevir.7G168400 Sevir.7G174300 Sevir.7G175400 Sevir.7G176800 Sevir.7G179500 Sevir.7G180500 Sevir.7G205500 Sevir.7G240100 Sevir.7G271500 Sevir.7G278800 Sevir.7G292800 Sevir.7G296200 Sevir.7G310000 Sevir.7G336400 Sevir.8G001300 Sevir.8G032500 Sevir.8G037200 Sevir.8G047700 Sevir.8G049100 Sevir.8G050000 Sevir.8G069800
Sevir.8G084800 Sevir.8G106000 Sevir.8G116200 Sevir.8G130700 Sevir.8G134900 Sevir.8G137100 Sevir.8G138900 Sevir.8G144900 Sevir.8G153700 Sevir.8G163200 Sevir.8G166100 Sevir.8G167600 Sevir.8G190300 Sevir.8G212100 Sevir.8G212200 Sevir.8G226800 Sevir.9G017800 Sevir.9G022800 Sevir.9G025300 Sevir.9G027300 Sevir.9G028800 Sevir.9G057600 Sevir.9G075700 Sevir.9G117900 Sevir.9G118500
Sevir.9G130600 Sevir.9G136900 Sevir.9G147500 Sevir.9G179300 Sevir.9G221000 Sevir.9G231600 Sevir.9G256600 Sevir.9G272200 Sevir.9G275700 Sevir.9G285600 Sevir.9G286900 Sevir.9G303400 Sevir.9G315500 Sevir.9G322800 Sevir.9G350300 Sevir.9G359800 Sevir.9G367500 Sevir.9G371600 Sevir.9G380500 Sevir.9G382300 Sevir.9G390500 Sevir.9G398400 Sevir.9G412700 Sevir.9G420800 Sevir.9G429500
Sevir.9G446300 Sevir.9G457600 Sevir.9G462100 Sevir.9G462200 Sevir.9G467400 Sevir.9G493800 Sevir.9G517600 Sevir.9G527000 Sevir.9G529800

Regulon: Sevir.1G256100 targets
